AGORA2 Lachnospiraceae nov ERR171283: Phenylalanine metabolism
Organism: Lachnospiraceae nov ERR171283
10 reactions and 13 genes.
Reactions are grouped by the subsystem they have in other AGORA2 strains.

- D-Erythrose 4-phosphate + Water + Phosphoenolpyruvate => 2-Dehydro-3-deoxy-D-arabino-heptonate 7-phosphate + hydrogenphosphate in the cytoplasm. 3-deoxy-D-arabino-heptulosonate 7-phosphate synthetase (EC 4.1.2.15), encoded by ERR171283.contigs.RAST.CDS.2734 and unknown gene and ERR171283.contigs.RAST.CDS.2050.
- 2-Dehydro-3-deoxy-D-arabino-heptonate 7-phosphate => 3-Dehydroquinate + hydrogenphosphate in the cytoplasm. 3-dehydroquinate synthase (EC 4.2.3.4), encoded by ERR171283.contigs.RAST.CDS.2049 or ERR171283.contigs.RAST.CDS.775.
- 3-Dehydroquinate => 3-Dehydroshikimate + Water in the cytoplasm. 3-dehydroquinate dehydratase, irreversible (EC 4.2.1.10), encoded by ERR171283.contigs.RAST.CDS.2005.
- 3-Dehydroshikimate + proton + Nicotinamide adenine dinucleotide phosphate - reduced <=> Nicotinamide adenine dinucleotide phosphate + Shikimate in the cytoplasm. shikimate dehydrogenase (EC 1.1.1.25), encoded by ERR171283.contigs.RAST.CDS.2083.
- ATP + Shikimate => ADP + proton + Shikimate 5-phosphate in the cytoplasm. shikimate kinase (EC 2.7.1.71), encoded by ERR171283.contigs.RAST.CDS.2082 or ERR171283.contigs.RAST.CDS.2670.
- Phosphoenolpyruvate + Shikimate 5-phosphate <=> 5-O-(1-Carboxyvinyl)-3-phosphoshikimate + hydrogenphosphate in the cytoplasm. 3-phosphoshikimate 1-carboxyvinyltransferase (EC 2.5.1.19), encoded by ERR171283.contigs.RAST.CDS.2811.
- 5-O-(1-Carboxyvinyl)-3-phosphoshikimate => chorismate + hydrogenphosphate in the cytoplasm. chorismate synthase (EC 4.2.3.5), encoded by ERR171283.contigs.RAST.CDS.2061.
- L-Arogenate + Oxaloacetate <=> L-aspartate + Prephenate in the cytoplasm. L-arogenate:2-oxoglutarate aminotransferase (EC 2.6.1.57), encoded by ERR171283.contigs.RAST.CDS.2171.
- proton + Prephenate => Carbon dioxide + Water + keto-phenylpyruvate in the cytoplasm. prephenate dehydratase (EC 4.2.1.51), encoded by ERR171283.contigs.RAST.CDS.2035.
- 2-Oxoglutarate + L-phenylalanine <=> L-glutamate + keto-phenylpyruvate in the cytoplasm. Phenylalanine Transaminase (EC 2.6.1.1, 2.6.1.42, 2.6.1.5, 2.6.1.57, 2.6.1.58, 2.6.1.9), encoded by ERR171283.contigs.RAST.CDS.2171 or (unknown gene and ERR171283.contigs.RAST.CDS.2170).